A KEGG organism pathway
Organism: Pyrgilauda ruficollis (rufous-necked snowfinch) (Eukaryotes > Animals > Birds > Passeriformes)
The steps and any description are KEGG's general ones. This genome's genes are matched to them by orthology.

Interactions and regulation (reference wiring, genes placed by orthology):
Key: -> activation, -| inhibition, => induced expression, =| repressed expression, --- binding, -+- dissociation, ..> indirect effect, -/- lost interaction, ... state change.
1-Acyl-sn-glycerol 3-phosphate -> LPAR1 group (LPAR1, LPAR2, LPAR4, LPAR5, 121361647 [LPAR1])
LPAR1 group -> GNA12/GNA13
GNA12/GNA13 -> ARHGEF12
ARHGEF12 -> RHOA
RHOA -> ROCK1/ROCK2; DIAPH2
RHOA -| RAC1/RAC2/RAC3
RAC1/RAC2/RAC3 -> IQGAP1/IQGAP3/IQGAP2; BAIAP2; PAK1 group (PAK1, PAK2, PAK4, PAK5, PAK6, 121362845 [PAK3], 121363208 [PAK3])
RAC1/RAC2/RAC3 -| the complex of ABI2 + NCKAP1L/NCKAP1 + CYFIP1/CYFIP2
PAK1 group phosphorylates ARHGEF6/ARHGEF7 and LIMK1/LIMK2
PAK1 group -| MYLK2 group (MYLK2, MYLK3, MYLK, MYLK4) (phosphorylation)
ARHGEF6/ARHGEF7 -> GIT1; RAC1/RAC2/RAC3
ARHGEF6/ARHGEF7 -| ARHGEF12
GIT1 -| PXN
MYLK2 group phosphorylates MYL2 group (MYL2, MYL9, MYL10, 121359001 [MYL12], 121359002 [MYL12])
LIMK1/LIMK2 -| CFL2 (phosphorylation)
the complex of ABI2 + NCKAP1L/NCKAP1 + CYFIP1/CYFIP2 -| the complex of WASF1 + BRK1
the complex of WASF1 + BRK1 -> ACTR2 group (ACTR2, ACTR3, ACTR3B, ARPC1A, ARPC1B, ARPC2, ARPC3, ARPC4, ARPC5, ARPC5L)
BAIAP2 -> WASF2
WASF2 -> ACTR2 group
ROCK1/ROCK2 -> MYL2 group
ROCK1/ROCK2 phosphorylates SLC9A1, PIP5K1C group (PIP5K1C, PIP5K1B, PIP4K2B, PIP4K2A, PIKFYVE, 121359182 [PIP5K], 121358518 [PIP4K2]) and LIMK1/LIMK2
ROCK1/ROCK2 -| PPP1CA group (PPP1CA, PPP1CB, PPP1CC, PPP1R12A, PPP1R12B) (phosphorylation)
PIP5K1C group is linked to VCL and ACTN1 via 1-Phosphatidyl-D-myo-inositol 4,5-bisphosphate/1-Phosphatidyl-1D-myo-inositol 3,4-bisphosphate
SLC9A1 -> EZR/RDX/MSN
PPP1CA group -| MYL2 group (dephosphorylation)
DIAPH2 -> PFN2
CXCL12 -> CXCR4
CXCR4 -> GNA12/GNA13
F2 -> F2R
F2R -> GNA12/GNA13
INS -> INSRR group (INSRR, EGFR, FGFR1, FGFR2, FGFR3, FGFR4, PDGFRA, PDGFRB)
INSRR group -> SOS2/SOS1
SOS2/SOS1 -> HRAS group (HRAS, KRAS, NRAS, RRAS2, MRAS)
HRAS group -> BRAF/RAF1/MOS; PIK3CD group (PIK3CD, PIK3CA, PIK3CB, PIK3R1, PIK3R2, 121361937 [PIK3R1_2_3]); ARHGEF6
BRAF/RAF1/MOS phosphorylates MAP2K1/MAP2K2
MAP2K1/MAP2K2 phosphorylates MAPK1
MAPK1 -| ROCK1/ROCK2 (phosphorylation)
ARHGEF6 -> RAC1/RAC2/RAC3
EGF group (EGF, FGF1, FGF2, FGF3, FGF4, FGF5, FGF8, FGF7, FGF18, FGF20, FGF22, FGF16, FGF9, FGF6, FGF10, FGF19, FGF23, PDGFA, PDGFB, PDGFC, PDGFD) -> INSRR group
FN1 -> ITGA1 group (ITGA1, ITGA2, ITGA2B, ITGA3, ITGA4, ITGA6, ITGA8, ITGA11, ITGAV, ITGB1, ITGB2, ITGB3, ITGB4, ITGB5, ITGB6, ITGB8, 121361497 [ITGA7], 121353949 [ITGA9], 121354578 [ITGA10])
ITGA1 group -> SRC; the complex of CRK/CRKL + BCAR1 + PTK2
SRC phosphorylates ARHGAP35
ARHGAP35 -| RHOA
the complex of CRK/CRKL + BCAR1 + PTK2 -> DOCK1
DOCK1 -> RAC1/RAC2/RAC3
Acetylcholine -> BDKRB1 group (BDKRB1, BDKRB2, CHRM2, CHRM3, CHRM4, CHRM5)
BDKRB1 group -> GNG12
GNG12 -> FGD3; PAK1 group
FGD3 -> CDC42
CDC42 -> PAK1 group; IQGAP1/IQGAP3/IQGAP2; DIAPH3; WASL
DIAPH3 -> BAIAP2
BAIAP2 -> ENAH
WASL -> ACTR2 group
KNG1 -> BDKRB1 group
C5 group (C5, C6, C7, C8A, C8B, C8G, C9) -> AKT1/AKT3
AKT1/AKT3 -> RGCC/121362853 [RGCC] (phosphorylation)
RGCC/121362853 [RGCC] -> RHOA
VAV3/VAV2/TIAM1 is linked to PIK3CD group via Phosphatidylinositol-3,4,5-trisphosphate
VAV3/VAV2/TIAM1 -> RAC1/RAC2/RAC3
APC/APC2 -> SPATA13
SPATA13 -> RAC1/RAC2/RAC3
ACTB/ACTG1/121365545 [ACTB_G1] --- ACTR2 group
CYRIB/CYRIA/121349967 [CYRI] -| RAC1/RAC2/RAC3
ACTB/ACTG1/121365545 [ACTB_G1] --- CFL2; PFN2; TMSB4X/121361399 [TMSB4]
SSH3/SSH2/SSH1 dephosphorylates CFL2
MYH11/MYH10/MYH9 --- ACTB/ACTG1/121365545 [ACTB_G1]; MYL2 group
VCL is linked to PIP5K1C group via 1-Phosphatidyl-D-myo-inositol 4,5-bisphosphate/1-Phosphatidyl-1D-myo-inositol 3,4-bisphosphate
PIP5K1C group -| SCIN/GSN

Genes:
PIP5K1C (121352409): phosphatidylinositol 4-phosphate 5-kinase type-1 gamma isoform X1 [K00889; EC 2.7.1.68]
121359182: phosphatidylinositol 4-phosphate 5-kinase type-1 alpha-like [K00889; EC 2.7.1.68]
PIP5K1B (121363347): phosphatidylinositol 4-phosphate 5-kinase type-1 beta isoform X1 [K00889; EC 2.7.1.68]
MYLK2 (121348636): myosin light chain kinase 2, skeletal/cardiac muscle [K00907; EC 2.7.11.18]
MYLK3 (121348877): myosin light chain kinase 3 isoform X1 [K00907; EC 2.7.11.18]
MYLK (121356511): myosin light chain kinase, smooth muscle isoform X1 [K00907; EC 2.7.11.18]
MYLK4 (121357753): myosin light chain kinase family member 4 isoform X1 [K00907; EC 2.7.11.18]
PIP4K2B (121355846): phosphatidylinositol 5-phosphate 4-kinase type-2 beta isoform X1 [K00920; EC 2.7.1.149]
121358518: phosphatidylinositol 5-phosphate 4-kinase type-2 gamma-like [K00920; EC 2.7.1.149]
PIP4K2A (121365223): phosphatidylinositol 5-phosphate 4-kinase type-2 alpha isoform X1 [K00920; EC 2.7.1.149]
PIKFYVE (121356490): 1-phosphatidylinositol 3-phosphate 5-kinase isoform X1 [K00921; EC 2.7.1.150]
PIK3CD (121349627): phosphatidylinositol 4,5-bisphosphate 3-kinase catalytic subunit delta isoform isoform X1 [K00922; EC 2.7.1.153]
PIK3CA (121353797): phosphatidylinositol 4,5-bisphosphate 3-kinase catalytic subunit alpha isoform [K00922; EC 2.7.1.153]
PIK3CB (121364047): phosphatidylinositol 4,5-bisphosphate 3-kinase catalytic subunit beta isoform [K00922; EC 2.7.1.153]
F2 (121349589): prothrombin [K01313; EC 3.4.21.5]
APC (121355547): adenomatous polyposis coli protein isoform X1 [K02085]
APC2 (121360801): adenomatous polyposis coli protein 2 [K02085]
PIK3R1 (121355311): phosphatidylinositol 3-kinase regulatory subunit alpha isoform X1 [K02649]
PIK3R2 (121361353): phosphatidylinositol 3-kinase regulatory subunit beta [K02649]
121361937: phosphoinositide-3-kinase regulatory subunit alpha/beta/delta [K02649]
HRAS (121360994): GTPase HRas [K02833]
SOS2 (121348679): son of sevenless homolog 2 [K03099]
SOS1 (121358630): son of sevenless homolog 1 isoform X1 [K03099]
KNG1 (121353759): kininogen-1 isoform X1 [K03898]
F2R (121363687): coagulation factor II (thrombin) receptor [K03914]
BDKRB1 (121358256): bradykinin receptor B1 [K03915]
BDKRB2 (121358255): bradykinin receptor B2 [K03916]
C5 (121362432): complement component 5 [K03994]
C6 (121356206): complement component 6 [K03995]
C7 (121356249): complement component 7 [K03996]
C8A (121362105): complement component 8 subunit alpha [K03997]
C8B (121362025): complement component 8 subunit beta [K03998]
C8G (121357505): complement component 8 subunit gamma [K03999]
C9 (121356277): complement component 9 [K04000]
CHRM2 (121364343): muscarinic acetylcholine receptor M2 [K04130]
CHRM3 (121354878): muscarinic acetylcholine receptor M3 [K04131]
CHRM4 (121349489): muscarinic acetylcholine receptor M4 [K04132]
CHRM5 (121349509): muscarinic acetylcholine receptor M5 [K04133]
CXCR4 (121356518): C-X-C chemokine receptor type 4 [K04189]
LPAR4 (121363234): lysophosphatidic acid receptor 4 [K04275]
121361647: lysophosphatidic acid receptor 1 [K04289]
LPAR1 (121363732): lysophosphatidic acid receptor 1 [K04289]
LPAR2 (121364681): lysophosphatidic acid receptor 2 [K04291]
GNA12 (121350703): guanine nucleotide-binding protein subunit alpha-12 [K04346]
GNG12 (121356116): guanine nucleotide-binding protein G(I)/G(S)/G(O) subunit gamma-12 [K04347]
EGF (121360365): pro-epidermal growth factor [K04357]
FGF3 (121349098): fibroblast growth factor 3 [K04358]
FGF4 (121349099): fibroblast growth factor 4 [K04358]
FGF5 (121349333): fibroblast growth factor 5 isoform X1 [K04358]
FGF8 (121350241): fibroblast growth factor 8 isoform X1 [K04358]
FGF7 (121354474): fibroblast growth factor 7 isoform X1 [K04358]
FGF18 (121355098): fibroblast growth factor 18 isoform X1 [K04358]
FGF20 (121360303): fibroblast growth factor 20 [K04358]
FGF22 (121360635): fibroblast growth factor 22 isoform X1 [K04358]
FGF16 (121362807): fibroblast growth factor 16 [K04358]
FGF9 (121364235): fibroblast growth factor 9 [K04358]
FGF6 (121364332): fibroblast growth factor 6 [K04358]
FGF10 (121365279): fibroblast growth factor 10 [K04358]
PDGFA (121350738): platelet-derived growth factor subunit A isoform X1 [K04359]
EGFR (121352949): epidermal growth factor receptor [K04361; EC 2.7.10.1]
FGFR1 (121359634): fibroblast growth factor receptor 1 isoform X1 [K04362; EC 2.7.10.1]
PDGFRA (121349389): platelet-derived growth factor receptor alpha [K04363; EC 2.7.10.1]
BRAF (121364303): serine/threonine-protein kinase B-raf isoform X1 [K04365; EC 2.7.11.1]
RAF1 (121349059): RAF proto-oncogene serine/threonine-protein kinase isoform X1 [K04366; EC 2.7.11.1]
MOS (121356892): proto-oncogene serine/threonine-protein kinase mos [K04367; EC 2.7.11.1]
MAP2K1 (121354353): dual specificity mitogen-activated protein kinase kinase 1 [K04368; EC 2.7.12.2]
MAP2K2 (121349910): dual specificity mitogen-activated protein kinase kinase 2 [K04369; EC 2.7.12.2]
MAPK1 (121365143): mitogen-activated protein kinase 1 [K04371; EC 2.7.11.24]
RAC1 (121350603): ras-related C3 botulinum toxin substrate 1 isoform X1 [K04392]
CDC42 (121365792): cell division control protein 42 homolog [K04393]
PAK1 (121350522): serine/threonine-protein kinase PAK 1 [K04409; EC 2.7.11.1]
PAK2 (121364029): serine/threonine-protein kinase PAK 2 [K04410; EC 2.7.11.1]
CRK (121361767): adapter molecule crk isoform X1 [K04438]
CRKL (121364856): crk-like protein [K04438]
AKT1 (121358263): RAC-alpha serine/threonine-protein kinase isoform X1 [K04456; EC 2.7.11.1]
AKT3 (121358719): RAC-gamma serine/threonine-protein kinase isoform X1 [K04456; EC 2.7.11.1]
RHOA (121349586): transforming protein RhoA [K04513]
ROCK1 (121359005): rho-associated protein kinase 1 isoform X1 [K04514; EC 2.7.11.39]
INS (121361012): insulin [K04526]
GNA13 (121363416): guanine nucleotide-binding protein subunit alpha-13 [K04639]
INSRR (121352172): insulin receptor-related protein [K05086; EC 2.7.10.1]
PDGFRB (121361297): platelet-derived growth factor receptor beta [K05089; EC 2.7.10.1]
FGFR2 (121350260): fibroblast growth factor receptor 2 isoform X1 [K05093; EC 2.7.10.1]
FGFR3 (121348993): fibroblast growth factor receptor 3 isoform X1 [K05094; EC 2.7.10.1]
FGFR4 (121361408): fibroblast growth factor receptor 4 [K05095; EC 2.7.10.1]
PDGFC (121360372): platelet-derived growth factor C [K05450]
PDGFD (121364229): platelet-derived growth factor D isoform X1 [K05450]
BAIAP2 (121363388): BAI1-associated protein 2 [K05627]
ACTB (121350746): actin, cytoplasmic 1 [K05692]
ACTG1 (121363408): actin, cytoplasmic 2 [K05692]
121365545: actin, cytoplasmic type 5 [K05692]
ACTN1 (121349449): alpha-actinin-1 isoform X1 [K05699]
VCL (121356739): vinculin isoform X1 [K05700]
SRC (121359688): proto-oncogene tyrosine-protein kinase Src [K05704; EC 2.7.10.2]
FN1 (121349601): fibronectin isoform X1 [K05717]
ITGB1 (121364220): integrin beta-1 isoform X1 [K05719]
FGD3 (121353408): FYVE, RhoGEF and PH domain containing 3 [K05722]
PTK2 (121360033): focal adhesion kinase 1 isoform X1 [K05725; EC 2.7.10.2]
BCAR1 (121348806): breast cancer anti-estrogen resistance protein 1 isoform X1 [K05726]
ARHGEF6 (121349120): Rho guanine nucleotide exchange factor 6 [K05729]
VAV3 (121360115): guanine nucleotide exchange factor VAV3 [K05730]
VAV2 (121362393): guanine nucleotide exchange factor VAV2 [K05730]
TIAM1 (121349718): T-lymphoma invasion and metastasis-inducing protein 1 [K05731]
ARHGAP35 (121365350): rho GTPase-activating protein 35 [K05732]
121362845: serine/threonine-protein kinase PAK 3-like [K05733; EC 2.7.11.1]
121363208: serine/threonine-protein kinase PAK 3 [K05733; EC 2.7.11.1]
PAK4 (121360732): serine/threonine-protein kinase PAK 4 isoform X1 [K05734; EC 2.7.11.1]
PAK6 (121354786): serine/threonine-protein kinase PAK 6 isoform X1 [K05735; EC 2.7.11.1]
PAK5 (121357114): serine/threonine-protein kinase PAK 5 [K05736; EC 2.7.11.1]
GIT1 (121361565): G protein-coupled receptor kinase interactor 1 [K05737]
DIAPH2 (121363184): protein diaphanous homolog 2 [K05741]
SLC9A1 (121351223): solute carrier family 9 (sodium/hydrogen exchanger), member 1 [K05742]
LIMK1 (121362980): LIM domain kinase 1 isoform X1 [K05743; EC 2.7.11.1]
LIMK2 (121364886): LIM domain kinase 2 isoform X1 [K05744; EC 2.7.11.1]
DIAPH3 (121353276): protein diaphanous homolog 3 [K05745]
ENAH (121357022): enabled [K05746]
WASF2 (121351211): wiskott-Aldrich syndrome protein family member 2 [K05748]
CYFIP1 (121354161): cytoplasmic FMR1-interacting protein 1 isoform X1 [K05749]
CYFIP2 (121361343): cytoplasmic FMR1-interacting protein 2 [K05749]
NCKAP1L (121353978): NCK-associated protein 1 [K05750]
NCKAP1 (121364425): NCK-associated protein 1 [K05750]
ABI2 (121356541): abl interactor 2 [K05751]
BRK1 (121350185): chromosome 3 open reading frame 10 [K05752]
WASF1 (121359254): wiskott-Aldrich syndrome protein family member 1 [K05753]
ARPC5 (121360101): actin-related protein 2/3 complex subunit 5 isoform X1 [K05754]
ARPC5L (121362387): actin-related protein 2/3 complex subunit 5-like protein isoform X1 [K05754]
ARPC4 (121350142): actin-related protein 2/3 complex subunit 4 [K05755]
ARPC3 (121365031): actin-related protein 2/3 complex subunit 3 [K05756]
ARPC1A (121350757): actin-related protein 2/3 complex subunit 1A [K05757]
ARPC1B (121350759): actin-related protein 2/3 complex subunit 1B [K05757]
ARPC2 (121356556): actin-related protein 2/3 complex subunit 2 [K05758]
PFN2 (121353706): profilin-2 [K05759]
PXN (121364811): paxillin isoform X1 [K05760]
RDX (121364141): radixin isoform X1 [K05762]
MSN (121363071): moesin isoform X1 [K05763]
TMSB4X (121356195): thymosin beta-4 [K05764]
121361399: thymosin beta-12-like [K05764]
CFL2 (121355964): cofilin-2 isoform X1 [K05765]
SSH3 (121355169): protein phosphatase Slingshot homolog 3 [K05766; EC 3.1.3.16, 3.1.3.48]
SSH2 (121361857): protein phosphatase Slingshot homolog 2 isoform X1 [K05766; EC 3.1.3.16, 3.1.3.48]
SSH1 (121364855): protein phosphatase Slingshot homolog 1 isoform X1 [K05766; EC 3.1.3.16, 3.1.3.48]
IQGAP3 (121352193): ras GTPase-activating-like protein IQGAP3 [K05767]
IQGAP2 (121363614): ras GTPase-activating-like protein IQGAP2 isoform X1 [K05767]
SCIN (121353157): adseverin [K05768]
GSN (121362410): gelsolin [K05768]
SPATA13 (121364254): Rho guanine nucleotide exchange factor 4/29 [K05769]
PPP1CA (121355156): serine/threonine-protein phosphatase PP1-alpha catalytic subunit [K06269; EC 3.1.3.16]
PPP1CB (121358769): serine/threonine-protein phosphatase PP1-beta catalytic subunit isoform X1 [K06269; EC 3.1.3.16]
PPP1CC (121364966): serine/threonine-protein phosphatase PP1-gamma catalytic subunit [K06269; EC 3.1.3.16]
PPP1R12A (121352505): protein phosphatase 1 regulatory subunit 12A isoform X1 [K06270]
ITGB2 (121364440): integrin beta-2 [K06464]
ITGA2B (121350552): integrin alpha-IIb [K06476]
ITGA1 (121365275): integrin alpha-1 [K06480]
ITGA2 (121355334): integrin alpha-2 [K06481]
ITGA3 (121352441): integrin alpha-3 [K06482]
ITGA4 (121356718): integrin alpha-4 [K06483]
ITGA6 (121356550): integrin alpha-6 isoform X1 [K06485]
ITGAV (121364364): integrin alpha-V [K06487]
ITGB3 (121350505): integrin beta-3 isoform X1 [K06493]
ITGB4 (121363891): integrin beta-4 [K06525]
121361497: integrin alpha 7 [K06583]
ITGA8 (121365688): integrin alpha-8 [K06584]
121353949: integrin alpha 9 [K06585]
121354578: integrin alpha 10 [K06586]
ITGA11 (121354332): integrin alpha-11 [K06587]
ITGB5 (121356607): integrin beta-5 [K06588]
ITGB6 (121356711): integrin beta-6 [K06589]
ITGB8 (121353126): integrin beta-8 [K06591]
ARHGEF12 (121360602): Rho guanine nucleotide exchange factor 12 [K07532]
KRAS (121354764): GTPase KRas [K07827]
NRAS (121349762): GTPase NRas [K07828]
RRAS2 (121360950): ras-related protein R-Ras2 [K07830]
MRAS (121356604): ras-related protein M-Ras [K07831]
RAC2 (121361104): ras-related C3 botulinum toxin substrate 2 [K07860]
RAC3 (121352797): ras-related C3 botulinum toxin substrate 3 isoform X1 [K07861]
EZR (121354894): ezrin [K08007]
LPAR5 (121351673): lysophosphatidic acid receptor 5 [K08390]
CXCL12 (121350161): stromal cell-derived factor 1 isoform X1 [K10031]
MYL2 (121365012): myosin regulatory light chain 2, ventricular/cardiac muscle isoform isoform X1 [K10351]
MYH11 (121350931): myosin-11 isoform X1 [K10352]
MYH10 (121354185): myosin-10 [K10352]
MYH9 (121361069): myosin-9 [K10352]
PPP1R12B (121365385): protein phosphatase 1 regulatory subunit 12B isoform X1 [K12329]
MYL9 (121365900): myosin regulatory light polypeptide 9 [K12755]
MYL10 (121361676): myosin regulatory light chain 10 [K12756]
121359001: myosin regulatory light chain 2, smooth muscle minor isoform isoform X1 [K12757]
121359002: myosin regulatory light chain 2, smooth muscle minor isoform-like [K12757]
DOCK1 (121350046): dedicator of cytokinesis protein 1 isoform X1 [K13708]
ARHGEF7 (121356174): Rho guanine nucleotide exchange factor 7 [K13710]
IQGAP1 (121352233): ras GTPase-activating-like protein IQGAP1 [K16848]
ACTR2 (121358561): actin-related protein 2 isoform X1 [K17260]
PDGFB (121361210): platelet-derived growth factor subunit B [K17386]
ROCK2 (121359156): rho-associated protein kinase 2 isoform X1 [K17388; EC 2.7.11.39]
FGF1 (121365607): fibroblast growth factor 1 isoform X1 [K18496]
FGF2 (121361519): fibroblast growth factor 2 [K18497]
ACTR3 (121356634): actin-related protein 3 isoform X1 [K18584]
ACTR3B (121365217): actin-related protein 3B [K18584]
FGF23 (121364344): fibroblast growth factor 23 [K22428]
FGF19 (121349094): fibroblast growth factor 19 [K22603]
WASL (121355782): neural Wiskott-Aldrich syndrome protein isoform X1 [K23612]
RGCC (121353278): regulator of cell cycle RGCC [K26108]
121362853: regulator of cell cycle RGCC [K26108]
121349967: CYFIP-related Rac1 interactor [K27976]
CYRIB (121364666): CYFIP-related Rac1 interactor [K27976]
CYRIA (121365193): CYFIP-related Rac1 interactor [K27976]

Name of this pathway: Regulation of actin cytoskeleton - Pyrgilauda ruficollis (rufous-necked snowfinch)
KEGG pathway pruf04810
Class: Cellular Processes > Cell motility
